# Protein biosynthesis > ribosome biogenesis > large ribosomal subunit (LSU) > LSU processome > 60S ribosomal subunit cytoplasmic maturation > maturation factor *(GDP1)

Organism: Solanum tuberosum
Source: MapMan bin assignment (Mercator4 v7, UniTato)

Genes assigned to this bin (1):
- Soltu.DM.08G028320

Identifier: 17.1.2.2.3.6
Parent bin: Protein biosynthesis > ribosome biogenesis > large ribosomal subunit (LSU) > LSU processome > 60S ribosomal subunit cytoplasmic maturation
